Biotin biosynthesis in Parasphingopyxis algicola JCM 31719

Genome GCF_013378075.1 (Alphaproteobacteria); 5 of 8 orthologous groups present.

- UbiE, Ubiquinone/menaquinone biosynthesis C-methylase UbiE/MenG (COG2226): HFP57_RS01180 (WP_176868055.1, 290 aa), HFP57_RS04905 (WP_176868743.1, 244 aa), HFP57_RS05035 (WP_246263390.1, 284 aa), HFP57_RS08700 (WP_176871226.1, 319 aa), HFP57_RS10995 (WP_176869806.1, 289 aa), HFP57_RS11645 (WP_176869923.1, 196 aa), HFP57_RS14195 (WP_176870394.1, 394 aa), HFP57_RS14230 (WP_176870400.1, 407 aa), HFP57_RS14235 (WP_176870401.1, 252 aa), HFP57_RS14785 (WP_176870498.1, 206 aa), HFP57_RS14865 (WP_176870513.1, 347 aa), HFP57_RS16080 (WP_176870731.1, 362 aa), HFP57_RS16150 (WP_176870744.1, 383 aa)
- CypX, Cytochrome P450 (COG2124; EC 1.14.14.46): HFP57_RS03040 (WP_176868421.1, 461 aa), HFP57_RS09395 (WP_218135007.1, 417 aa), HFP57_RS10465 (WP_176869717.1, 417 aa), HFP57_RS10640 (WP_176869749.1, 434 aa), HFP57_RS11325 (WP_176869864.1, 411 aa), HFP57_RS13000 (WP_176870186.1, 444 aa), HFP57_RS13205 (WP_176870225.1, 450 aa), HFP57_RS14455 (WP_246263182.1, 444 aa), HFP57_RS14460 (WP_176870438.1, 425 aa), HFP57_RS14465 (WP_176870439.1, 420 aa), HFP57_RS16495 (WP_176870818.1, 410 aa)
- BioF, 7-keto-8-aminopelargonate synthetase (COG0156; EC 2.3.1.47): HFP57_RS04965 (WP_176868754.1, 404 aa), HFP57_RS06800 (WP_176869077.1, 406 aa), HFP57_RS15690 (WP_176870662.1, 417 aa)
- BioB, Biotin synthase (COG0502; EC 2.8.1.6): HFP57_RS05680 (WP_176868878.1, 335 aa)
- BirA2, Biotin-protein ligase (COG0340; EC 6.3.4.15): HFP57_RS04560 (WP_176871148.1, 237 aa)
Not found in this genome: BioW (COG1424), BioA (COG0161), BioD (COG0132)
